Pathway: DNA replication - Desulfoferula mesophila
KEGG pathway dmp03030
Organism: Desulfoferula mesophila (Prokaryotes > Bacteria > Thermodesulfobacteriota > Desulfoferula)
Derived from the reference map by orthology, which does not show that the pathway is active here.
Class: Genetic Information Processing > Replication and repair

A complex network of interacting proteins and enzymes is required for DNA replication. Generally, DNA replication follows a multistep enzymatic pathway. At the DNA replication fork, a DNA helicase (DnaB or MCM complex) precedes the DNA synthetic machinery and unwinds the duplex parental DNA in cooperation with the SSB or RPA. On the leading strand, replication occurs continuously in a 5 to 3 direction, whereas on the lagging strand, DNA replication occurs discontinuously by synthesis and joining of short Okazaki fragments. In prokaryotes, the leading strand replication apparatus consists of a DNA polymerase (pol III core), a sliding clamp (beta), and a clamp loader (gamma delta complex). The DNA primase (DnaG) is needed to form RNA primers. Normally, during replication of the lagging-strand DNA template, an RNA primer is removed either by an RNase H or by the 5 to 3 exonuclease activity of DNA pol I, and the DNA ligase joins the Okazaki fragments. In eukaryotes, three DNA polymerases (alpha, delta, and epsilon) have been identified. DNA primase forms a permanent complex with DNA polymerase alpha. PCNA and RFC function as a clamp and a clamp loader. FEN 1 and RNase H1 remove the RNA from the Okazaki fragments and DNA ligase I joins the DNA.

## Genes
* FAK_12880: hypothetical protein [K02342; EC 2.7.7.7]
* FAK_15210: hypothetical protein [K02342; EC 2.7.7.7]
* FAK_06280: DNA-directed DNA polymerase [K02337; EC 2.7.7.7]
* dnaE (FAK_25310): DNA-directed DNA polymerase [K02337; EC 2.7.7.7]
* FAK_28750: hypothetical protein [K02343; EC 2.7.7.7]
* holB (FAK_41880): DNA polymerase III subunit delta' [K02341; EC 2.7.7.7]
* holA (FAK_28340): DNA polymerase III subunit delta [K02340; EC 2.7.7.7]
* FAK_03730: hypothetical protein [K02339; EC 2.7.7.7]
* dnaN (FAK_00020): DNA polymerase III subunit beta [K02338; EC 2.7.7.7]
* dnaB (FAK_19240): replicative DNA helicase [K02314; EC 5.6.2.3]
* dnaB (FAK_24790): replicative DNA helicase [K02314; EC 5.6.2.3]
* dnaG (FAK_11170): DNA primase [K02316; EC 2.7.7.101]
* FAK_27550: hypothetical protein [K03111]
* FAK_14020: ribonuclease HII [K03470; EC 3.1.26.4]
* polA (FAK_08040): DNA polymerase [K02335; EC 2.7.7.7]
* ligA (FAK_13920): DNA ligase [K01972; EC 6.5.1.2]
